Regulon: Tp57577_TGAC_v2_gene21855 targets
Species: Trifolium pratense
Database: PlantRegMap
Method: promoter motif matches that lie in conserved elements or pass the FunTFBS conservation filter

Targets with a functional binding site (FunTFBS) (3):
Tp57577_TGAC_v2_gene12062, Tp57577_TGAC_v2_gene33710, Tp57577_TGAC_v2_gene4468

Targets with a motif in a conserved element (24):
Tp57577_TGAC_v2_gene29655, Tp57577_TGAC_v2_gene23402, Tp57577_TGAC_v2_gene15499, Tp57577_TGAC_v2_gene14225, Tp57577_TGAC_v2_gene15544, Tp57577_TGAC_v2_gene3635, Tp57577_TGAC_v2_gene15292, Tp57577_TGAC_v2_gene16168, Tp57577_TGAC_v2_gene31500, Tp57577_TGAC_v2_gene3868, Tp57577_TGAC_v2_gene23420, Tp57577_TGAC_v2_gene27805, Tp57577_TGAC_v2_gene8824, Tp57577_TGAC_v2_gene31432, Tp57577_TGAC_v2_gene38965, Tp57577_TGAC_v2_gene8664, Tp57577_TGAC_v2_gene4989, Tp57577_TGAC_v2_gene12765, Tp57577_TGAC_v2_gene5877, Tp57577_TGAC_v2_gene12421, Tp57577_TGAC_v2_gene12250, Tp57577_TGAC_v2_gene6604, Tp57577_TGAC_v2_gene14488, Tp57577_TGAC_v2_gene37855
